Aldh1a3
Organism: Rattus norvegicus (translated from human by orthology)
Evidence: text mining, prediction, high-throughput screens or automatic expansion of pathway diagrams; not curated as such by hand
Identifier: A0A9K3Y6M8

Text-mined or predicted regulation:
1. A6IAP0 induces transcription of Aldh1a3 [GEREDB; PMID 18406560]
2. Gsx2 induces transcription of Aldh1a3 [GEREDB; PMID 15269172]
3. Transcription factors without a cited paper, each regulates transcription of Aldh1a3: E2f4, Egr1, Esr1, Foxa1, Gata3, Mitf, Prdm14, Tfap2c [PAZAR, DoRothEA confidence D]; Ebf1, Ep300, Pax5, Spi1 [ENCODE-distal]; Satb1 [ReMap, DoRothEA confidence D]